Asparagine biosynthesis in Plantactinospora BB1

Genome GCF_003030385.1 (Actinomycetota); 1 of 2 orthologous groups present.

- AsnB, Asparagine synthetase B (glutamine-hydrolyzing) (COG0367; EC 6.3.5.4): C6W10_RS01235 (WP_107255955.1, 526 aa), C6W10_RS12160 (WP_107258159.1, 644 aa), C6W10_RS16335 (WP_107258818.1, 613 aa), C6W10_RS27140 (WP_107261674.1, 408 aa), C6W10_RS33330 (WP_107264486.1, 652 aa)
  L-aspartate + L-glutamine + ATP + H2O = L-asparagine + L-glutamate + AMP + diphosphate + H(+)
Not found in this genome: AsnA (COG2502)
